AGORA2 Actinomyces polynesiensis DSM 27066: Glycine, serine, alanine, and threonine metabolism
Organism: Actinomyces polynesiensis DSM 27066
16 reactions and 21 genes.

- L-aspartate + ATP => 4-Phospho-L-aspartate + ADP in the cytosol. aspartate kinase, irreversible, encoded by TA90_RS08115.
- L-Aspartate 4-semialdehyde + NADP+ + phosphate <=> 4-Phospho-L-aspartate + H+ + NADPH in the cytosol. aspartate-semialdehyde dehydrogenase (EC 1.2.1.11), encoded by TA90_RS08120.
- Choline + NAD+ => betaine aldehyde + H+ + NADH in the cytosol. choline dehydrogenase (EC 1.1.1.-, 1.1.1.1), encoded by TA90_RS04210 or TA90_RS04480 or TA90_RS10935.
- L-homoserine + NAD+ <=> L-Aspartate 4-semialdehyde + H+ + NADH in the cytosol. homoserine dehydrogenase (NADH) (EC 1.1.1.3), encoded by TA90_RS07470.
- L-homoserine + NADP+ <=> L-Aspartate 4-semialdehyde + H+ + NADPH in the cytosol. homoserine dehydrogenase (NADPH) (EC 1.1.1.3), encoded by TA90_RS07470.
- ATP + L-homoserine => ADP + H+ + O-phosphonato-L-homoserine(2-) in the cytosol. homoserine kinase (EC 2.7.1.39), encoded by TA90_RS07480.
- H2O + O-phosphonato-L-homoserine(2-) => phosphate + L-threonine in the cytosol. Threonine Synthase (EC 4.2.3.1), encoded by TA90_RS07475.
- L-threonine => 2-Oxobutanoate + Ammonium in the cytosol. L-Threonine Deaminase (EC 4.3.1.19), encoded by TA90_RS07880.
- 3-Phospho-D-glycerate + NAD+ <=> 3-phosphonatooxypyruvate(3-) + H+ + NADH in the cytosol. 3-Phospho-D-glycerateNAD+ 2-oxidoreductase (EC 1.1.1.95), encoded by TA90_RS04490 or TA90_RS01425 or TA90_RS03815.
- 3-phosphonatooxypyruvate(3-) + L-glutamate => 2-Oxoglutarate + O-Phospho-L-serine in the cytosol. Phosphoserine Transaminase (EC 2.6.1.52), encoded by TA90_RS09015.
- H2O + O-Phospho-L-serine => phosphate + L-serine in the cytosol. Phosphoserine Phosphatase (L-Serine) (EC 3.1.3.3), encoded by TA90_RS04665 or TA90_RS02105 or TA90_RS06825.
- L-serine + 5,6,7,8-Tetrahydrofolate <=> Glycine + H2O + 5,10-Methylenetetrahydrofolate in the cytosol. Glycine Hydroxymethyltransferase, Reversible (EC 2.1.2.1), encoded by TA90_RS09425.
- Glycine + H+ + Succinyl-CoA => 5-Amino-4-oxopentanoate + CO2 + CoA in the cytosol. 5-aminolevulinate synthase (EC 2.3.1.37), no gene assigned.
- Glycine + H+ + Lipoylprotein => S-Aminomethyldihydrolipoylprotein + CO2 in the cytosol. glycine-cleavage complex (EC 1.4.4.2), encoded by TA90_RS04835.
- S-Aminomethyldihydrolipoylprotein + 5,6,7,8-Tetrahydrofolate => Dihydrolipolprotein + 5,10-Methylenetetrahydrofolate + Ammonium in the cytosol. glycine cleavage complex (EC 2.1.2.10), encoded by TA90_RS04825 and TA90_RS04830.
- D-serine => Ammonium + Pyruvate in the cytosol. d_Serine deaminase (EC 4.3.1.18), encoded by TA90_RS02710.

Genes: TA90_RS08120, TA90_RS08115, TA90_RS04210, TA90_RS04480, TA90_RS10935, TA90_RS04835, TA90_RS04825, TA90_RS04830, TA90_RS09425, TA90_RS07470, TA90_RS07480, TA90_RS04490, TA90_RS01425, TA90_RS03815, TA90_RS09015, TA90_RS04665, TA90_RS02105, TA90_RS06825, TA90_RS02710, TA90_RS07880, TA90_RS07475